One subsystem of EMBL GEMs Chitinophaga eiseniae DSM 22224, a genome-scale metabolic model of Chitinophaga eiseniae DSM 22224: 12 reactions and 6 genes.
The model file names no subsystems; reactions are grouped by the subsystem or pathway that their identifiers have in BiGG, VMH, KEGG or MetaCyc, so a group may be only a fragment of its pathway.

1. Murein D,D-carboxypeptidase (murein5p3p) (periplasm), EC 3.4.16.4
   H2O + Two linked disacharide pentapeptide and tripeptide murein units (uncrosslinked, middle of chain) -> D-Alanine + Two linked disacharide tetrapeptide and tripeptide murein units (uncrosslinked, middle of chain)  (periplasm)
   Genes: WP_078669747.1

2. Murein L,D-carboxypeptidase (murein4p3p) (periplasm), EC 3.4.17.13
   H2O + Two linked disacharide tetrapeptide and tripeptide murein units (uncrosslinked, middle of chain) -> D-Alanine + Two linked disacharide tripeptide murein units (uncrosslinked, middle of chain)  (periplasm)

3. Murein polymerizing transglycosylase
   2 Undecaprenyl-diphospho-N-acetylmuramoyl-(N-acetylglucosamine)-L-ala-D-glu-meso-2,6-diaminopimeloyl-D-ala-D-ala [cytosol] -> 2 H+ [cytosol] + 2 Undecaprenyl diphosphate [cytosol] + Two linked disacharide pentapeptide murein units (uncrosslinked, middle of chain) [periplasm]
   Genes: WP_078669153.1 or WP_078669661.1 or WP_078671855.1

4. Murein crosslinking transpeptidase 1A:(A2pm->D-ala) (periplasm)
   Two linked disacharide pentapeptide murein units (uncrosslinked, middle of chain) -> D-Alanine + Two disacharide linked murein units, pentapeptide crosslinked tetrapeptide (A2pm->D-ala) (middle of chain)  (periplasm)
   Genes: WP_078668846.1 or WP_078669176.1

5. Murein D,D-carboxypeptidase (murein5px4p) (periplasm), EC 3.4.16.4
   H2O + Two disacharide linked murein units, pentapeptide crosslinked tetrapeptide (A2pm->D-ala) (middle of chain) -> D-Alanine + Two disacharide linked murein units, tetrapeptide corsslinked tetrapeptide (A2pm->D-ala) (middle of chain)  (periplasm)
   Genes: WP_078669747.1

6. Murein crosslinking transpeptidase 1B:(A2pm->A2pm) (periplasm)
   Two linked disacharide pentapeptide murein units (uncrosslinked, middle of chain) -> D-Alanyl-D-alanine + Two disacharide linked murein units, pentapeptide corsslinked tripeptide (A2pm->A2pm) (middle of chain)  (periplasm)
   Genes: WP_078669176.1

7. Murein D,D-carboxypeptidase (murein5p5p) (periplasm), EC 3.4.16.4
   H2O + Two linked disacharide pentapeptide murein units (uncrosslinked, middle of chain) -> D-Alanine + Two linked disacharide pentapeptide and tetrapeptide murein units (uncrosslinked, middle of chain)  (periplasm)
   Genes: WP_078669747.1

8. Murein D,D-carboxypeptidase (murein5p4p) (periplasm), EC 3.4.16.4
   H2O + Two linked disacharide pentapeptide and tetrapeptide murein units (uncrosslinked, middle of chain) -> D-Alanine + Two linked disacharide tetrapeptide murein units (uncrosslinked, middle of chain)  (periplasm)
   Genes: WP_078669747.1

9. Murein L,D-carboxypeptidase (murein4p4p) (periplasm), EC 3.4.17.13
   H2O + Two linked disacharide tetrapeptide murein units (uncrosslinked, middle of chain) -> D-Alanine + Two linked disacharide tetrapeptide and tripeptide murein units (uncrosslinked, middle of chain)  (periplasm)

10. Murein polymerizing transglycosylase 2 (three linked units)
   Undecaprenyl-diphospho-N-acetylmuramoyl-(N-acetylglucosamine)-L-ala-D-glu-meso-2,6-diaminopimeloyl-D-ala-D-ala [cytosol] + Two linked disacharide pentapeptide murein units (uncrosslinked, middle of chain) [periplasm] -> H+ [cytosol] + Undecaprenyl diphosphate [cytosol] + Three linked disacharide pentapeptide murein units (uncrosslinked, middle of chain) [periplasm]
   Genes: WP_078669153.1 or WP_078669661.1

11. Murein crosslinking transpeptidase 1A:(A2pm->D-ala) (periplasm)
   Three linked disacharide pentapeptide murein units (uncrosslinked, middle of chain) -> 2 D-Alanine + Three disacharide linked murein units (pentapeptide crosslinked tetrapeptide (A2pm->D-ala) tetrapeptide corsslinked tetrapeptide (A2pm->D-ala)) (middle of chain)  (periplasm)
   Genes: WP_078668846.1 or WP_078669176.1

12. Murein D,D-carboxypeptidase (murein5px4px4p) (periplasm), EC 3.4.16.4
   H2O + Three disacharide linked murein units (pentapeptide crosslinked tetrapeptide (A2pm->D-ala) tetrapeptide corsslinked tetrapeptide (A2pm->D-ala)) (middle of chain) -> D-Alanine + Three disacharide linked murein units (tetrapeptide crosslinked tetrapeptide (A2pm->D-ala) & tetrapeptide corsslinked tetrapeptide (A2pm->D-ala)) (middle of chain)  (periplasm)
   Genes: WP_078669747.1

Subsystem: Murein Biosynthesis